L-proline biosynthesis in Burkholderia multivorans ATCC 17616

Class: Amino-acid biosynthesis. Proteins placed by automatic annotation (unreviewed entries).

Sub-pathway: L-glutamate 5-semialdehyde from L-glutamate
Step 2 of 2: glutamate-5-semialdehyde dehydrogenase (EC 1.2.1.41). Genes: proA (BMULJ_00508, A0A0H3KGU8)
  L-glutamate 5-semialdehyde + phosphate + NADP(+) = L-glutamyl 5-phosphate + NADPH + H(+) [RHEA:19541]

Sub-pathway: L-proline from L-glutamate 5-semialdehyde
Step 1 of 1: pyrroline-5-carboxylate reductase (EC 1.5.1.2). Genes: proC (BMULJ_00582, A0A0H3KCC7)
  L-proline + NADP(+) = (S)-1-pyrroline-5-carboxylate + NADPH + 2 H(+) [RHEA:14109]
  L-proline + NAD(+) = (S)-1-pyrroline-5-carboxylate + NADH + 2 H(+) [RHEA:14105]
